AGORA2 Acetonema longum DSM 6540: Pentose and glucuronate interconversions
Organism: Acetonema longum DSM 6540
8 reactions and 7 genes.

- D-ribulose 5-phosphate(2-) <=> D-Arabinose 5-phosphate in the cytosol. arabinose-5-phosphate isomerase (EC 5.3.1.13), encoded by ALO_RS14840.
- D-glucuronate <=> D-Fructuronate in the cytosol. glucuronate isomerase (D-glucuronate) (EC 5.3.1.12), encoded by ALO_RS10230.
- D-Mannonate + NAD+ <=> D-Fructuronate + H+ + NADH in the cytosol. Mannonate oxidoreductase (EC 1.1.1.57), encoded by ALO_RS14320.
- D-Galacturonate <=> D-Tagaturonate in the cytosol. glucuronate isomerase (D-galacturonate) (EC 5.3.1.12), encoded by ALO_RS10230.
- D-Altronate + NAD+ <=> H+ + NADH + D-Tagaturonate in the cytosol. tagaturonate reductase (EC 1.1.1.58), encoded by ALO_RS10235.
- D-Mannonate => 2-Dehydro-3-deoxy-D-gluconate + H2O in the cytosol. D-mannonate hydrolyase (EC 4.2.1.8), encoded by ALO_RS02640.
- 2-Dehydro-3-deoxy-D-gluconate + ATP => 2-Dehydro-3-deoxy-D-gluconate 6-phosphate + ADP + H+ in the cytosol. 2-dehydro-3-deoxygluconokinase (EC 2.7.1.178, 2.7.1.45), encoded by ALO_RS04785.
- ATP + L-xylulose <=> ADP + H+ + L-Xylulose 1-phosphate in the cytosol. Rhamnulokinase (EC 2.7.1.5), encoded by ALO_RS02855.

Genes: ALO_RS14840, ALO_RS04785, ALO_RS10230, ALO_RS14320, ALO_RS02640, ALO_RS02855, ALO_RS10235